Purine nucleoside salvage in Streptomyces silvensis

Class: Purine metabolism. Proteins placed by automatic annotation (unreviewed entries).

Member: purine-nucleoside phosphorylase (EC 2.4.2.1). Genes: AT728_04400 (A0A0W7X9N3)
  a purine D-ribonucleoside + phosphate = a purine nucleobase + alpha-D-ribose 1-phosphate [RHEA:19805]
Member: purine-nucleoside phosphorylase (EC 2.4.2.1). Genes: AT728_10870 (A0A0W7X4Y3)
  a purine 2'-deoxy-D-ribonucleoside + phosphate = a purine nucleobase + 2-deoxy-alpha-D-ribose 1-phosphate [RHEA:36431]
